MapMan bin: Cellular respiration > oxidative phosphorylation > ATP synthase complex > membrane MF0 subcomplex > subunit b
Species: Quercus lobata
Database: MapMan bin assignment (PLAZA 5.0)
Identifier: 2.4.6.1.2
Parent bin: Cellular respiration > oxidative phosphorylation > ATP synthase complex > membrane MF0 subcomplex

Genes assigned to this bin (1):
- QL12p027939
